Pathway: Pyrimidine metabolism - Paenibacillus marchantiae
KEGG pathway pmah00240
Organism: Paenibacillus marchantiae (Prokaryotes > Bacteria > Bacilli > Paenibacillus)
Genes are placed on KEGG's reference pathway by orthology. The organism may not use every step.
Class: Metabolism > Nucleotide metabolism

## Pyrimidine degradation, uracil => beta-alanine, thymine => 3-aminoisobutanoate (module M00046, complete in this genome)
1. Uracil <=> 5,6-Dihydrouracil. 5,6-Dihydrouracil + NAD+ <=> Uracil + NADH + H+ (R00977, EC 1.3.1.1). Catalysed by dihydropyrimidine dehydrogenase (NAD+) subunit PreT: PTQ21_02650; dihydropyrimidine dehydrogenase (NAD+) subunit PreA: preA (PTQ21_02645).
2. 5,6-Dihydrouracil <=> 3-Ureidopropionate. 5,6-Dihydrouracil + H2O <=> 3-Ureidopropionate (R02269, EC 3.5.2.2). Catalysed by dihydropyrimidinase: hydA (PTQ21_02640).
3. 3-Ureidopropionate => beta-Alanine. 3-Ureidopropionate + H2O <=> beta-Alanine + CO2 + Ammonia (R00905, EC 3.5.1.6). Catalysed by beta-ureidopropionase: PTQ21_02655.
4. New starting compound: Thymine <=> (R)-5,6-Dihydrothymine. (R)-5,6-Dihydrothymine + NAD+ <=> Thymine + NADH + H+ (R11026, EC 1.3.1.1). Catalysed by dihydropyrimidine dehydrogenase (NAD+) subunit PreT: PTQ21_02650; dihydropyrimidine dehydrogenase (NAD+) subunit PreA: preA.
5. (R)-5,6-Dihydrothymine <=> (R)-3-Ureidoisobutyrate. (R)-5,6-Dihydrothymine + H2O <=> (R)-3-Ureidoisobutyrate (R03055, EC 3.5.2.2). Catalysed by dihydropyrimidinase: hydA.
6. (R)-3-Ureidoisobutyrate => (R)-3-Amino-2-methylpropanoate. (R)-3-Ureidoisobutyrate + H2O <=> (R)-3-Amino-2-methylpropanoate + CO2 + Ammonia (R04666, EC 3.5.1.6). Catalysed by beta-ureidopropionase: PTQ21_02655.

## Pyrimidine deoxyribonucleotide biosynthesis, UDP => dTTP (module M00938, complete in this genome)
1. UDP => dUDP. dUDP + Thioredoxin disulfide + H2O <=> Thioredoxin + UDP (R02018, EC 1.17.4.1). Catalysed by ribonucleoside-diphosphate reductase alpha chain: nrdE (PTQ21_23920), PTQ21_07860; ribonucleoside-diphosphate reductase beta chain: nrdF (PTQ21_23925), PTQ21_07855.
2. dUDP <=> dUTP. ATP + dUDP <=> ADP + dUTP (R02331, EC 2.7.4.6). Catalysed by nucleoside-diphosphate kinase: ndk (PTQ21_25515).
3. dUTP => dUMP. dUTP + H2O <=> dUMP + Diphosphate (R02100, EC 3.6.1.23). Catalysed by dUTP diphosphatase: dut (PTQ21_16760).
4. dUMP => dTMP. dUMP + 5,10-Methylenetetrahydrofolate <=> Dihydrofolate + dTMP (R02101, EC 2.1.1.45). Catalysed by thymidylate synthase: thyA (PTQ21_24135).
5. dTMP => dTDP. ATP + dTMP <=> ADP + dTDP (R02094, EC 2.7.4.9). Catalysed by dTMP kinase: tmk (PTQ21_05270).
6. dTDP <=> dTTP. ATP + dTDP <=> ADP + dTTP (R02093, EC 2.7.4.6). Catalysed by nucleoside-diphosphate kinase: ndk.

## Pyrimidine ribonucleotide biosynthesis, UMP => UDP/UTP,CDP/CTP (module M00052, complete in this genome)
1. UMP <=> UDP. ATP + UMP <=> ADP + UDP (R00158, EC 2.7.4.22). Catalysed by uridylate kinase: pyrH (PTQ21_13040), pyrH (PTQ21_16655).
2. UDP <=> UTP. ATP + UDP <=> ADP + UTP (R00156, EC 2.7.4.6). Catalysed by nucleoside-diphosphate kinase: ndk.
3. UTP => CTP. ATP + UTP + Ammonia <=> ADP + Orthophosphate + CTP (R00571, EC 6.3.4.2). Catalysed by CTP synthase: PTQ21_05775. Alternatively: ATP + UTP + L-Glutamine + H2O <=> ADP + Orthophosphate + CTP + L-Glutamate (R00573, EC 6.3.4.2). Catalysed by CTP synthase: PTQ21_05775.
4. CTP <=> CDP. ATP + CDP <=> ADP + CTP (R00570, EC 2.7.4.6). Catalysed by nucleoside-diphosphate kinase: ndk.

## Deoxyribonucleotide biosynthesis, ADP/GDP/CDP/UDP => dATP/dGTP/dCTP/dUTP (module M00053, complete in this genome)
1. ADP => dADP. dADP + Thioredoxin disulfide + H2O <=> Thioredoxin + ADP (R02017, EC 1.17.4.1). Catalysed by ribonucleoside-diphosphate reductase alpha chain: nrdE, PTQ21_07860; ribonucleoside-diphosphate reductase beta chain: nrdF, PTQ21_07855.
2. dADP => dATP. ATP + dADP <=> ADP + dATP (R01137, EC 2.7.4.6). Catalysed by nucleoside-diphosphate kinase: ndk.
3. New starting compound: GDP => dGDP. dGDP + Thioredoxin disulfide + H2O <=> GDP + Thioredoxin (R02019, EC 1.17.4.1). Catalysed by ribonucleoside-diphosphate reductase alpha chain: nrdE, PTQ21_07860; ribonucleoside-diphosphate reductase beta chain: nrdF, PTQ21_07855.
4. dGDP => dGTP. ATP + dGDP <=> ADP + dGTP (R01857, EC 2.7.4.6). Catalysed by nucleoside-diphosphate kinase: ndk.
5. New starting compound: CDP => dCDP. dCDP + Thioredoxin disulfide + H2O <=> Thioredoxin + CDP (R02024, EC 1.17.4.1). Catalysed by ribonucleoside-diphosphate reductase alpha chain: nrdE, PTQ21_07860; ribonucleoside-diphosphate reductase beta chain: nrdF, PTQ21_07855.
6. dCDP <=> dCTP. ATP + dCDP <=> ADP + dCTP (R02326, EC 2.7.4.6). Catalysed by nucleoside-diphosphate kinase: ndk.
7. New starting compound: UDP => dUDP. Reaction R02018 (nrdE, PTQ21_07860, nrdF, PTQ21_07855), as in step 1 of module M00938.
8. dUDP <=> dUTP. Reaction R02331 (ndk), as in step 2 of module M00938.

## De novo pyrimidine biosynthesis, glutamine (+ PRPP) => UMP (module M00051, partly present)
1. L-Glutamine => Carbamoyl phosphate. 2 ATP + L-Glutamine + HCO3- + H2O <=> 2 ADP + Orthophosphate + L-Glutamate + Carbamoyl phosphate (R00575, EC 6.3.5.5). Catalysed by carbamoyl-phosphate synthase large subunit: carB (PTQ21_27190); carbamoyl-phosphate synthase small subunit: carA (PTQ21_27195).
2. Carbamoyl phosphate => N-Carbamoyl-L-aspartate. Carbamoyl phosphate + L-Aspartate <=> Orthophosphate + N-Carbamoyl-L-aspartate (R01397, EC 2.1.3.2). Catalysed by aspartate carbamoyltransferase catalytic subunit: PTQ21_27205.
3. N-Carbamoyl-L-aspartate <=> (S)-Dihydroorotate. (S)-Dihydroorotate + H2O <=> N-Carbamoyl-L-aspartate (R01993, EC 3.5.2.3). Catalysed by dihydroorotase: PTQ21_18970, PTQ21_27200.
4. (S)-Dihydroorotate <=> Orotate. (S)-Dihydroorotate + Quinone <=> Orotate + Hydroquinone (R01868, EC 1.3.5.2). Catalysed by dihydroorotate dehydrogenase: PTQ21_15545.
5. Orotate + 5-Phospho-alpha-D-ribose 1-diphosphate <=> Orotidine 5'-phosphate. Orotidine 5'-phosphate + Diphosphate <=> Orotate + 5-Phospho-alpha-D-ribose 1-diphosphate (R01870, EC 2.4.2.10). Catalysed by orotate phosphoribosyltransferase: pyrE (PTQ21_27180).
6. Orotidine 5'-phosphate => UMP. Orotidine 5'-phosphate <=> UMP + CO2 (R00965, EC 4.1.1.23). Catalysed by orotidine-5'-phosphate decarboxylase: pyrF (PTQ21_27185).

## Further reactions
Uracil => UMP. UMP + Diphosphate <=> Uracil + 5-Phospho-alpha-D-ribose 1-diphosphate (R00966, EC 2.4.2.9). Catalysed by uracil phosphoribosyltransferase: upp (PTQ21_02475); pyrimidine operon attenuation protein / uracil phosphoribosyltransferase: pyrR (PTQ21_27210).
UMP => Uridine. UMP + H2O <=> Uridine + Orthophosphate (R00963, EC 3.1.3.5, 3.1.3.-). Catalysed by 5'-nucleotidase: PTQ21_04855, PTQ21_14725; pyrimidine 5'-nucleotidase: PTQ21_12105; 5'-nucleotidase / UDP-sugar diphosphatase: PTQ21_11225; pyrimidine 5'-nucleotidase: PTQ21_09385.
Uridine => UMP. ATP + Uridine <=> ADP + UMP (R00964, EC 2.7.1.48). Catalysed by uridine kinase: udk (PTQ21_06510).
Uridine => UMP. UTP + Uridine <=> UDP + UMP (R00967). Catalysed by uridine kinase: udk.
Uridine => UMP. GTP + Uridine <=> GDP + UMP (R00968, EC 2.7.1.48). Catalysed by uridine kinase: udk.
Uridine => UMP. ITP + Uridine <=> IDP + UMP (R00970). Catalysed by uridine kinase: udk.
Uridine <=> Uracil. Uridine + Orthophosphate <=> Uracil + alpha-D-Ribose 1-phosphate (R01876, EC 2.4.2.2, 2.4.2.3). Catalysed by pyrimidine-nucleoside phosphorylase: PTQ21_21295; uridine phosphorylase: PTQ21_07395; purine/pyrimidine-nucleoside phosphorylase: PTQ21_12470.
Uridine => UMP. dGTP + Uridine <=> dGDP + UMP (R01880). Catalysed by uridine kinase: udk.
Uridine => UMP. dTTP + Uridine <=> dTDP + UMP (R02097). Catalysed by uridine kinase: udk.
Uridine => UMP. dCTP + Uridine <=> dCDP + UMP (R02327). Catalysed by uridine kinase: udk.
Uridine => UMP. dUTP + Uridine <=> dUDP + UMP (R02332). Catalysed by uridine kinase: udk.
dUMP => dUDP. ATP + dUMP <=> ADP + dUDP (R02098, EC 2.7.4.9). Catalysed by dTMP kinase: tmk.
dUMP => Deoxyuridine. dUMP + H2O <=> Deoxyuridine + Orthophosphate (R02102, EC 3.1.3.5, 3.1.3.-). Catalysed by 5'-nucleotidase: PTQ21_04855, PTQ21_14725; pyrimidine 5'-nucleotidase: PTQ21_12105; 5'-nucleotidase / UDP-sugar diphosphatase: PTQ21_11225; pyrimidine 5'-nucleotidase: PTQ21_09385.
Deoxyuridine => dUMP. ATP + Deoxyuridine <=> ADP + dUMP (R02099, EC 2.7.1.21). Catalysed by thymidine kinase: PTQ21_25945.
Deoxyuridine <=> Uracil. Deoxyuridine + Orthophosphate <=> Uracil + 2-Deoxy-D-ribose 1-phosphate (R02484, EC 2.4.2.2, 2.4.2.3). Catalysed by pyrimidine-nucleoside phosphorylase: PTQ21_21295; uridine phosphorylase: PTQ21_07395.
dTMP => Thymidine. dTMP + H2O <=> Thymidine + Orthophosphate (R01569, EC 3.1.3.5, 3.1.3.-). Catalysed by 5'-nucleotidase: PTQ21_04855, PTQ21_14725; pyrimidine 5'-nucleotidase: PTQ21_12105; 5'-nucleotidase / UDP-sugar diphosphatase: PTQ21_11225; pyrimidine 5'-nucleotidase: PTQ21_09385.
Thymidine => dTMP. ATP + Thymidine <=> ADP + dTMP (R01567, EC 2.7.1.21). Catalysed by thymidine kinase: PTQ21_25945.
Thymidine <=> Thymine + 2-Deoxy-D-ribose 1-phosphate. Thymidine + Orthophosphate <=> Thymine + 2-Deoxy-D-ribose 1-phosphate (R01570, EC 2.4.2.2). Catalysed by pyrimidine-nucleoside phosphorylase: PTQ21_21295; purine/pyrimidine-nucleoside phosphorylase: PTQ21_12470.
dTTP => dTMP. dTTP + H2O <=> dTMP + Diphosphate (R11323, EC 3.6.1.-). Catalysed by nucleoside triphosphate pyrophosphatase: PTQ21_30360.
UTP => UMP. UTP + H2O <=> UMP + Diphosphate (R00662, EC 3.6.1.-). Catalysed by nucleoside triphosphate pyrophosphatase: PTQ21_30360.
UTP => dUTP. UTP + Formate <=> dUTP + CO2 + H2O (R11635, EC 1.1.98.6). Catalysed by ribonucleoside-triphosphate reductase (formate): PTQ21_03035.
CTP => CMP. CTP + H2O <=> CMP + Diphosphate (R00515, EC 3.6.1.-). Catalysed by nucleoside triphosphate pyrophosphatase: PTQ21_30360.
Cytosine => Uracil. Cytosine + H2O <=> Uracil + Ammonia (R00974, EC 3.5.4.1). Catalysed by cytosine/creatinine deaminase: PTQ21_23205.
Cytosine <=> Cytidine. Cytidine + Orthophosphate <=> Cytosine + alpha-D-Ribose 1-phosphate (R02296, EC 2.4.2.2). Catalysed by pyrimidine-nucleoside phosphorylase: PTQ21_21295; purine/pyrimidine-nucleoside phosphorylase: PTQ21_12470.
Cytidine => CMP. ATP + Cytidine <=> ADP + CMP (R00513, EC 2.7.1.48). Catalysed by uridine kinase: udk.
CMP => Cytidine. CMP + H2O <=> Cytidine + Orthophosphate (R00511, EC 3.1.3.5, 3.1.3.-). Catalysed by 5'-nucleotidase: PTQ21_04855, PTQ21_14725; pyrimidine 5'-nucleotidase: PTQ21_12105; 5'-nucleotidase / UDP-sugar diphosphatase: PTQ21_11225; pyrimidine 5'-nucleotidase: PTQ21_09385.
Cytidine => CMP. UTP + Cytidine <=> UDP + CMP (R00516). Catalysed by uridine kinase: udk.
CMP <=> CDP. ATP + CMP <=> ADP + CDP (R00512, EC 2.7.4.25). Catalysed by CMP/dCMP kinase: cmk (PTQ21_25640).
dCMP => dUMP. dCMP + H2O <=> dUMP + Ammonia (R01663, EC 3.5.4.12). Catalysed by dCMP deaminase: PTQ21_28080.
dCMP => Deoxycytidine. dCMP + H2O <=> Deoxycytidine + Orthophosphate (R01664, EC 3.1.3.5, 3.1.3.-). Catalysed by 5'-nucleotidase: PTQ21_04855, PTQ21_14725; pyrimidine 5'-nucleotidase: PTQ21_12105; 5'-nucleotidase / UDP-sugar diphosphatase: PTQ21_11225; pyrimidine 5'-nucleotidase: PTQ21_09385.
Deoxycytidine => dCMP. ATP + Deoxycytidine <=> ADP + dCMP (R01666, EC 2.7.1.74). Catalysed by deoxyadenosine/deoxycytidine kinase: PTQ21_09580.
dCMP <=> dCDP. ATP + dCMP <=> ADP + dCDP (R01665, EC 2.7.4.25). Catalysed by CMP/dCMP kinase: cmk.
2'-Deoxy-5-hydroxymethylcytidine-5'-diphosphate => 2'-Deoxy-5-hydroxymethylcytidine-5'-triphosphate. 2'-Deoxy-5-hydroxymethylcytidine-5'-diphosphate + ATP <=> 2'-Deoxy-5-hydroxymethylcytidine-5'-triphosphate + ADP (R00139, EC 2.7.4.6). Catalysed by nucleoside-diphosphate kinase: ndk.
Deoxycytidine => Deoxyuridine. Deoxycytidine + H2O <=> Deoxyuridine + Ammonia (R02485, EC 3.5.4.5). Catalysed by cytidine deaminase: PTQ21_13495, PTQ21_15265, PTQ21_27620.
Cytidine => CMP. GTP + Cytidine <=> GDP + CMP (R00517, EC 2.7.1.48). Catalysed by uridine kinase: udk.
Cytidine => CMP. dATP + Cytidine <=> dADP + CMP (R01548). Catalysed by uridine kinase: udk.
Cytidine => Uridine. Cytidine + H2O <=> Uridine + Ammonia (R01878, EC 3.5.4.5). Catalysed by cytidine deaminase: PTQ21_13495, PTQ21_15265, PTQ21_27620.
Cytidine => CMP. dGTP + Cytidine <=> dGDP + CMP (R02091). Catalysed by uridine kinase: udk.
Cytidine => CMP. dCTP + Cytidine <=> dCDP + CMP (R02371). Catalysed by uridine kinase: udk.
Cytidine => CMP. dUTP + Cytidine <=> dUDP + CMP (R02372). Catalysed by uridine kinase: udk.
CTP => dCTP. CTP + Formate <=> dCTP + CO2 + H2O (R11636, EC 1.1.98.6). Catalysed by ribonucleoside-triphosphate reductase (formate): PTQ21_03035.
5-Methylcytosine => Thymine. 5-Methylcytosine + H2O <=> Thymine + Ammonia (R01411, EC 3.5.4.1). Catalysed by cytosine/creatinine deaminase: PTQ21_23205.
2',3'-Cyclic UMP => 3'-UMP. 2',3'-Cyclic UMP + H2O <=> 3'-UMP (R03538, EC 3.1.4.16). Catalysed by 2',3'-cyclic-nucleotide 2'-phosphodiesterase / 3'-nucleotidase: PTQ21_04550, PTQ21_07585, PTQ21_10280; 2',3'-cyclic-nucleotide 2'-phosphodiesterase: PTQ21_16875.
3'-UMP => Uridine. 3'-UMP + H2O <=> Uridine + Orthophosphate (R01877, EC 3.1.3.6). Catalysed by 2',3'-cyclic-nucleotide 2'-phosphodiesterase / 3'-nucleotidase: PTQ21_04550, PTQ21_07585, PTQ21_10280.
2',3'-Cyclic CMP => 3'-CMP. 2',3'-Cyclic CMP + H2O <=> 3'-CMP (R03929, EC 3.1.4.16). Catalysed by 2',3'-cyclic-nucleotide 2'-phosphodiesterase / 3'-nucleotidase: PTQ21_04550, PTQ21_07585, PTQ21_10280; 2',3'-cyclic-nucleotide 2'-phosphodiesterase: PTQ21_16875.
3'-CMP => Cytidine. 3'-CMP + H2O <=> Cytidine + Orthophosphate (R02370, EC 3.1.3.6). Catalysed by 2',3'-cyclic-nucleotide 2'-phosphodiesterase / 3'-nucleotidase: PTQ21_04550, PTQ21_07585, PTQ21_10280.

## Modules complete in this genome
Pyrimidine degradation, uracil => beta-alanine, thymine => 3-aminoisobutanoate (M00046)
Pyrimidine ribonucleotide biosynthesis, UMP => UDP/UTP,CDP/CTP (M00052)
Deoxyribonucleotide biosynthesis, ADP/GDP/CDP/UDP => dATP/dGTP/dCTP/dUTP (M00053)
Pyrimidine deoxyribonucleotide biosynthesis, UDP => dTTP (M00938)
